A KEGG organism pathway
Organism: Aminobacter aminovorans (Prokaryotes > Bacteria > Alphaproteobacteria > Aminobacter)
The steps and any description are KEGG's general ones. This genome's genes are matched to them by orthology.

## Interactions and regulation (reference wiring, genes placed by orthology)
* Key: -> activation, -| inhibition, => induced expression, =| repressed expression, --- binding, -+- dissociation, ..> indirect effect, -/- lost interaction, ... state change.
* AA2016_6360 [bjaI] is linked to AA2016_5080 [bjaR1] via N-(4-Coumaroyl)-L-homoserine lactone
* AA2016_5080 [bjaR1] => AA2016_6360 [bjaI]
* AA2016_6541 [traI] is linked to AA2016_6375 [traR]/AA2016_6513 [traR]/AA2016_6638 [traR] via N-(3-Oxooctanoyl)homoserine lactone
* AA2016_6375 [traR]/AA2016_6513 [traR]/AA2016_6638 [traR] => AA2016_6541 [traI]; AA2016_5114 [trbB] group (AA2016_5114 [trbB], AA2016_6413 [trbB], AA2016_6539 [trbB], AA2016_6542 [trbB], AA2016_5115 [trbC], AA2016_6412 [trbC], AA2016_6538 [trbC], AA2016_6543 [trbC], AA2016_5116 [trbD], AA2016_6411 [trbD], AA2016_6537 [trbD], AA2016_6544 [trbD], AA2016_5117 [trbE], AA2016_6410 [trbE], AA2016_6536 [trbE], AA2016_6545 [trbE], AA2016_5118 [trbJ], AA2016_6409 [trbJ], AA2016_6535 [trbJ], AA2016_6546 [trbJ], AA2016_6534 [trbK], AA2016_6547 [trbK], AA2016_5120 [trbL], AA2016_6408 [trbL], AA2016_6533 [trbL], AA2016_6548 [trbL], AA2016_5121 [trbF], AA2016_6407 [trbF], AA2016_6532 [trbF], AA2016_6549 [trbF], AA2016_5122 [trbG], AA2016_6406 [trbG], AA2016_6531 [trbG], AA2016_6550 [trbG], AA2016_6405 [trbH], AA2016_6530 [trbH], AA2016_6551 [trbH], AA2016_5123 [trbI], AA2016_6404 [trbI], AA2016_6529 [trbI], AA2016_6552 [trbI])
* AA2016_6512 [traM]/AA2016_6639 [traM] -| AA2016_6375 [traR]/AA2016_6513 [traR]/AA2016_6638 [traR]
* AA2016_6375 [traR]/AA2016_6513 [traR]/AA2016_6638 [traR] => AA2016_6512 [traM]/AA2016_6639 [traM]
* AA2016_5648 [crp] => AA2016_0293 [zur]

## Genes
* AA2016_3771: RNA-binding protein Hfq [K03666]
* AA2016_3147: phospho-2-dehydro-3-deoxyheptonate aldolase [K01626; EC 2.5.1.54]
* AA2016_2899: hypothetical protein [K06998; EC 5.3.3.17]
* AA2016_0110: Fis family transcriptional regulator [K07667]
* AA2016_1589: hypothetical protein [K11530; EC 5.3.1.32]
* AA2016_6360: hypothetical protein [K18096; EC 2.3.1.228, 2.3.1.229, 2.3.1.-]
* AA2016_5080: Transcriptional regulator, LuxR family [K18098]
* AA2016_6541: autoinducer synthesis protein [K22955; EC 2.3.1.184]
* AA2016_6375: hypothetical protein [K19732]
* AA2016_6513: Autoinducer-binding domain protein [K19732]
* AA2016_6638: Autoinducer-binding domain protein [K19732]
* AA2016_5114: Conjugal transfer protein TrbB [K20527; EC 7.4.2.8]
* AA2016_6413: conjugal transfer protein TrbB [K20527; EC 7.4.2.8]
* AA2016_6539: conjugal transfer protein TrbB [K20527; EC 7.4.2.8]
* AA2016_6542: P-type conjugative transfer ATPase TrbB [K20527; EC 7.4.2.8]
* AA2016_5115: Conjugal transfer protein trbC [K20528]
* AA2016_6412: conjugal transfer protein [K20528]
* AA2016_6538: conjugal transfer protein [K20528]
* AA2016_6543: conjugal transfer protein [K20528]
* AA2016_5116: Conjugal transfer protein TrbD [K20529]
* AA2016_6411: hypothetical protein [K20529]
* AA2016_6537: conjugal transfer protein TrbD [K20529]
* AA2016_6544: Conjugal transfer protein [K20529]
* AA2016_5117: Conjugal transfer ATPase TrbE [K20530; EC 7.4.2.8]
* AA2016_6410: conjugal transfer protein TrbE [K20530; EC 7.4.2.8]
* AA2016_6536: conjugal transfer protein TrbE [K20530; EC 7.4.2.8]
* AA2016_6545: conjugal transfer protein TrbE [K20530; EC 7.4.2.8]
* AA2016_5118: conjugal transfer protein TrbJ [K20266]
* AA2016_6409: conjugal transfer protein TrbJ [K20266]
* AA2016_6535: conjugal transfer protein TrbJ [K20266]
* AA2016_6546: conjugal transfer protein TrbJ [K20266]
* AA2016_6534: Entry-exclusion protein [K20555]
* AA2016_6547: Entry-exclusion protein [K20555]
* AA2016_5120: Conjugal transfer protein TrbL [K07344]
* AA2016_6408: conjugal transfer protein TrbL [K07344]
* AA2016_6533: P-type conjugative transfer protein TrbL [K07344]
* AA2016_6548: P-type conjugative transfer protein TrbL [K07344]
* AA2016_5121: conjugal transfer protein TrbF [K20531]
* AA2016_6407: conjugal transfer protein TrbF [K20531]
* AA2016_6532: conjugal transfer protein TrbF [K20531]
* AA2016_6549: conjugal transfer protein TrbF [K20531]
* AA2016_5122: P-type conjugative transfer protein TrbG [K20532]
* AA2016_6406: conjugal transfer protein TrbG [K20532]
* AA2016_6531: conjugal transfer protein TrbG [K20532]
* AA2016_6550: conjugal transfer protein TrbG [K20532]
* AA2016_6405: conjugal transfer protein TrbH [K20267]
* AA2016_6530: conjugal transfer protein TrbH [K20267]
* AA2016_6551: conjugal transfer protein TrbH [K20267]
* AA2016_5123: conjugal transfer protein TraI [K20533]
* AA2016_6404: conjugal transfer protein TrbI [K20533]
* AA2016_6529: conjugal transfer protein TrbI [K20533]
* AA2016_6552: Conjugal transfer protein [K20533]
* AA2016_6512: Transcriptional repressor TraM [K20272]
* AA2016_6639: transcriptional regulator [K20272]
* AA2016_0157: ABC transporter substrate-binding protein [K02055]
* AA2016_0449: ABC transporter substrate-binding protein [K02055]
* AA2016_0653: hypothetical protein [K02055]
* AA2016_1972: iron ABC transporter substrate-binding protein [K02055]
* AA2016_1977: spermidine/putrescine ABC transporter substrate-binding protein [K02055]
* AA2016_2665: ABC-type Fe3+ transport system periplasmic component [K02055]
* AA2016_3562: Putative solute-binding component of ABC transporter [K02055]
* AA2016_5564: ABC opine/polyamine transporter, periplasmic binding protein [K02055]
* AA2016_5842: spermidine/putrescine ABC transporter [K02055]
* AA2016_5976: hypothetical protein [K02055]
* AA2016_6021: hypothetical protein [K02055]
* AA2016_6161: Putative Spermidine/putrescine ABC transpoter [K02055]
* AA2016_6442: Extracellular solute-binding protein, family 1 [K02055]
* AA2016_0160: ABC transporter permease [K02053]
* AA2016_0446: spermidine/putrescine ABC transporter permease [K02053]
* AA2016_0651: spermidine/putrescine ABC transporter ATP-binding protein [K02053]
* AA2016_1974: spermidine/putrescine ABC transporter permease [K02053]
* AA2016_1980: spermidine/putrescine ABC transporter permease [K02053]
* AA2016_2667: Putative transmembrane component of ABC transporter [K02053]
* AA2016_5567: Putrescine transport system permease protein PotI [K02053]
* AA2016_5973: ABC transporter permease [K02053]
* AA2016_6023: ABC-type spermidine/putrescine transport system, permease component I [K02053]
* AA2016_6159: ABC transporter permease [K02053]
* AA2016_6445: Binding-protein-dependent transport systems inner membrane component [K02053]
* AA2016_0447: ABC transporter permease [K02054]
* AA2016_0652: spermidine/putrescine ABC transporter permease [K02054]
* AA2016_1973: acriflavin resistance protein [K02054]
* AA2016_1979: spermidine/putrescine ABC transporter permease [K02054]
* AA2016_2666: Acriflavin resistance protein [K02054]
* AA2016_5566: Spermidine/putrescine transport system permease protein PotB [K02054]
* AA2016_5841: hypothetical protein [K02054]
* AA2016_5974: Spermidine/putrescine transport system, permease protein [K02054]
* AA2016_6160: ABC transporter permease [K02054]
* AA2016_6444: Binding-protein-dependent transport systems inner membrane component [K02054]
* AA2016_0158: ABC transporter ATP-binding protein [K02052]
* AA2016_0448: ABC transporter ATP-binding protein [K02052]
* AA2016_0650: spermidine/putrescine ABC transporter ATPase [K02052]
* AA2016_1975: spermidine/putrescine ABC transporter ATPase [K02052]
* AA2016_1978: ABC transporter [K02052]
* AA2016_2668: Putative ATP-binding component of ABC transporter [K02052]
* AA2016_5565: spermidine/putrescine ABC transporter ATPase [K02052]
* AA2016_5975: Putrescine transport ATP-binding protein PotA [K02052]
* AA2016_6022: Spermidine/putrescine ABC transporter ATP-binding subunit [K02052]
* AA2016_6158: ABC transporter ATP-binding protein [K02052]
* AA2016_6443: ABC transporter ATP-binding protein [K02052]
* AA2016_0457: hypothetical protein [K01999]
* AA2016_0632: hypothetical protein [K01999]
* AA2016_1269: amino acid ABC transporter substrate-binding protein [K01999]
* AA2016_1334: amino acid ABC transporter substrate-binding protein [K01999]
* AA2016_1933: ABC branched amino acid transporter family, periplasmic substrate-binding subunit [K01999]
* AA2016_3156: Extracellular ligand-binding receptor [K01999]
* AA2016_3628: hypothetical protein [K01999]
* AA2016_3664: hypothetical protein [K01999]
* AA2016_3668: hypothetical protein [K01999]
* AA2016_3974: ABC transporter substrate-binding protein [K01999]
* AA2016_3976: hypothetical protein [K01999]
* AA2016_3985: ABC transporter substrate-binding protein [K01999]
* AA2016_4433: amino acid ABC transporter substrate-binding protein [K01999]
* AA2016_4658: ABC transporter [K01999]
* AA2016_4786: Leucine transporter subunit periplasmic-binding component of ABC superfamily [K01999]
* AA2016_5255: ABC transporter, periplasmic substrate-binding protein, putative [K01999]
* AA2016_5585: ABC-type branched-chain amino acid transport system, periplasmic component [K01999]
* AA2016_5594: Extracellular ligand-binding receptor [K01999]
* AA2016_5643: ABC transporter permease [K01999]
* AA2016_5746: ABC transporter substrate-binding protein [K01999]
* AA2016_5894: hypothetical protein [K01999]
* AA2016_6279: Receptor family ligand binding region family protein 28 [K01999]
* AA2016_6573: Branched-chain amino acid ABC transporter substrate-binding protein [K01999]
* AA2016_6579: Extracellular ligand-binding receptor [K01999]
* AA2016_6602: Branched-chain amino acid ABC transporter substrate-binding protein [K01999]
* AA2016_6622: branched-chain amino acid ABC transporter substrate-binding protein [K01999]
* AA2016_0458: branched-chain amino acid ABC transporter permease [K01997]
* AA2016_0638: LivH, Branched-chain amino acid ABC-type transport system, permease component [K01997]
* AA2016_1329: Leucine/isoleucine/valine transporter subunit membrane component of ABC superfamily [K01997]
* AA2016_1927: hypothetical protein [K01997]
* AA2016_3660: branched-chain amino acid ABC transporter permease [K01997, K01998]
* AA2016_3685: hypothetical protein [K01997]
* AA2016_3973: ABC transporter permease [K01997]
* AA2016_5586: Branched-chain amino acid ABC-type transport system, permease component [K01997]
* AA2016_5645: ABC transporter permease [K01997]
* AA2016_5745: ABC transporter permease [K01997]
* AA2016_5893: ABC branched chain amino acid transporter, inner membrane subunit [K01997]
* AA2016_6283: ABC transporter permease [K01997]
* AA2016_6568: High-affinity branched-chain amino acid ABC transporter permease protein [K01997]
* AA2016_6578: Branched-chain amino acid ABC transporter permease [K01997]
* AA2016_6601: ABC transporter permease [K01997]
* AA2016_6620: ABC branched chain amino acid transporter, inner membrane subunit [K01997]
* AA2016_0459: branched-chain amino acid ABC transporter permease [K01998]
* AA2016_0637: ABC transporter permease [K01998]
* AA2016_1330: Branched-chain amino acid ABC transporter permease [K01998]
* AA2016_3684: hypothetical protein [K01995, K01998]
* AA2016_3972: ABC transporter permease [K01998]
* AA2016_5587: Branched-chain amino acid ABC transporter, permease protein [K01998]
* AA2016_5644: ABC transporter permease [K01998]
* AA2016_5744: ABC transporter permease [K01998]
* AA2016_5892: hypothetical protein [K01998]
* AA2016_6282: ABC transporter permease [K01998]
* AA2016_6567: High-affinity branched-chain amino acid ABC transporter permease protein [K01998]
* AA2016_6577: Inner-membrane translocator [K01998]
* AA2016_6600: ABC transporter ATP-binding protein [K01995, K01998]
* AA2016_6619: ABC branched chain amino acid transporter, inner membrane subunit [K01998]
* AA2016_0460: branched-chain amino acid ABC transporter substrate-binding protein [K01995]
* AA2016_0640: hypothetical protein [K01995]
* AA2016_1331: Branched-chain amino acid ABC transporter ATP-binding protein [K01995, K01996]
* AA2016_3662: hypothetical protein [K01995]
* AA2016_3971: ABC transporter [K01995]
* AA2016_5588: ABC transporter [K01995]
* AA2016_5646: ABC transporter [K01995]
* AA2016_5743: branched-chain amino acid ABC transporter substrate-binding protein [K01995]
* AA2016_5891: branched-chain amino acid ABC transporter ATPase [K01995]
* AA2016_6281: ABC transporter [K01995]
* AA2016_6570: High-affinity branched-chain amino acid ABC transporter ATP-binding protein [K01995]
* AA2016_6576: Sugar ABC transporter ATPase [K01995]
* AA2016_6618: branched-chain amino acid ABC transporter ATPase [K01995]
* AA2016_0461: branched-chain amino acid ABC transporter ATPase [K01996]
* AA2016_0639: hypothetical protein [K01996]
* AA2016_1332: ABC transporter ATP-binding protein [K01996]
* AA2016_3661: Putative branched-chain amino acid transport system ATP-binding protein [K01996]
* AA2016_3683: hypothetical protein [K01996]
* AA2016_3970: ABC transporter ATP-binding protein [K01996]
* AA2016_5589: Branched-chain amino acid ABC transporter, ATP-binding protein [K01996]
* AA2016_5642: Branched-chain amino acid ABC transporter ATP-binding protein [K01996]
* AA2016_5742: ABC transporter ATP-binding protein [K01996]
* AA2016_5890: ABC branched chain amino acid transporter, ATPase subunit [K01996]
* AA2016_6280: amino acid ABC transporter ATPase [K01996]
* AA2016_6569: Branched chain amino acid ABC transporter, ATP-binding protein [K01996]
* AA2016_6575: ABC transporter-like protein [K01996]
* AA2016_6599: Metal-dependent hydrolase [K01996]
* AA2016_6617: branched-chain amino acid ABC transporter ATPase [K01996]
* AA2016_2595: Quorum-quenching N-acyl-homoserine lactonase [K13075; EC 3.1.1.81]
* AA2016_3657: hypothetical protein [K01897; EC 6.2.1.3]
* AA2016_5361: long-chain fatty acid--CoA ligase [K01897; EC 6.2.1.3]
* AA2016_5647: Long-chain fatty acid--CoA ligase [K01897; EC 6.2.1.3]
* AA2016_5648: Crp/Fnr family transcriptional regulator [K10914]
* AA2016_0293: Fur family transcriptional regulator [K09823]
* AA2016_4056: 5-amino-6-(5-phosphoribosylamino)uracil reductase [K11752; EC 3.5.4.26, 1.1.1.193]
* AA2016_2979: membrane protein [K09936]
* AA2016_3728: hypothetical protein [K09936]
* AA2016_4737: ABC transporter substrate-binding protein [K15580]
* AA2016_4736: ABC transporter [K15581]
* AA2016_4735: peptide ABC transporter permease [K15582]
* AA2016_4734: microcin ABC transporter ATP-binding protein [K10823, K15583]
* AA2016_0340: ABC transporter substrate-binding protein [K02035]
* AA2016_0615: Oligopeptide ABC transporter, periplasmic oligopep tide-binding protein [K02035]
* AA2016_0660: ABC transporter substrate-binding protein [K02035]
* AA2016_0667: hypothetical protein [K02035]
* AA2016_0917: ABC transporter substrate-binding protein [K02035]
* AA2016_1071: Extracellular solute-binding protein family 5 [K02035]
* AA2016_1117: peptide ABC transporter [K02035]
* AA2016_1120: ABC transporter substrate-binding protein [K02035]
* AA2016_1161: Putative peptide transporter subunit: periplasmic-binding component of ABC superfamily protein [K02035]
* AA2016_1888: peptide ABC transporter substrate-binding protein [K02035]
* AA2016_2002: peptide ABC transporter substrate-binding protein [K02035]
* AA2016_2159: hypothetical protein [K02035]
* AA2016_2528: peptide ABC transporter substrate-binding protein [K02035]
* AA2016_2679: ABC transporter substrate-binding protein [K02035]
* AA2016_2690: 4-phytase [K02035]
* AA2016_2744: diguanylate cyclase [K02035]
* AA2016_3058: ABC transporter substrate-binding protein [K02035]
* AA2016_3591: hypothetical protein [K02035]
* AA2016_3699: bicyclomycin resistance protein [K02035]
* AA2016_4002: peptide ABC transporter substrate-binding protein [K02035]
* AA2016_4367: peptide ABC transporter substrate-binding protein [K02035]
* AA2016_4445: peptide ABC transporter substrate-binding protein [K02035]
* AA2016_4793: ABC transporter substrate-binding protein [K02035]
* AA2016_4931: hypothetical protein [K02035]
* AA2016_5355: ABC transporter substrate-binding protein [K02035]
* AA2016_5569: peptide ABC transporter [K02035]
* AA2016_5668: Dipeptide transport protein [K02035]
* AA2016_5688: Putative ABC-type dipeptide transport system, periplasmic component [K02035]
* AA2016_5866: ABC transporter periplasmic dipeptide-binding protein [K02035]
* AA2016_5879: Oligopeptide ABC transporter, periplasmic oligopep tide-binding protein OppA [K02035]
* AA2016_5948: ABC transporter substrate binding protein (Dipeptide) [K02035]
* AA2016_6049: peptide ABC transporter substrate-binding protein [K02035]
* AA2016_6170: diguanylate cyclase [K02035]
* AA2016_6187: ABC transporter substrate-binding protein [K02035]
* AA2016_6401: ABC transporter substrate-binding protein [K02035]
* AA2016_6565: Tat pathway signal sequence domain protein [K02035]
* AA2016_0341: hypothetical protein [K02033]
* AA2016_0614: hypothetical protein [K02033]
* AA2016_0659: Dipeptide ABC transport system permease protein DppB [K02033]
* AA2016_0916: peptide ABC transporter permease [K02033]
* AA2016_1072: ABC transporter permease [K02033]
* AA2016_1107: ABC transporter permease [K02033]
* AA2016_1123: ABC-type dipeptide/oligopeptide/nickel transport system, permease component [K02033]
* AA2016_1159: Binding-protein-dependent transporter inner membrane component family protein 63 [K02033]
* AA2016_1887: ABC transporter permease [K02033]
* AA2016_2001: Binding-protein-dependent transporter inner membrane component family protein 4 [K02033]
* AA2016_2678: peptide ABC transporter permease [K02033]
* AA2016_2691: hypothetical protein [K02033]
* AA2016_2745: peptide ABC transporter permease [K02033]
* AA2016_3057: peptide ABC transporter [K02033]
* AA2016_3587: ABC transporter permease [K02033]
* AA2016_4000: peptide ABC transporter permease [K02033]
* AA2016_4284: ABC transporter permease [K02033]
* AA2016_4366: peptide permease [K02033]
* AA2016_4444: glutathione ABC transporter permease [K02033]
* AA2016_4792: peptide ABC transporter [K02033]
* AA2016_4930: hypothetical protein [K02033]
* AA2016_5354: ABC transporter permease [K02033]
* AA2016_5570: peptide ABC transporter [K02033]
* AA2016_5669: Putative dipeptide transport protein, ABC superfamily [K02033]
* AA2016_5687: ABC transporter permease [K02033]
* AA2016_5869: Peptide ABC transporter permease [K02033]
* AA2016_5882: ABC transporter permease [K02033]
* AA2016_6050: Putative ABC transporter permease protein [K02033]
* AA2016_6186: Oligopeptide ABC transporter substrate-binding protein [K02033]
* AA2016_6400: ABC transporter permease protein [K02033]
* AA2016_6564: peptide ABC transporter [K02033]
* AA2016_0342: hypothetical protein [K02034]
* AA2016_0613: Dipeptide transport system permease protein DppC [K02034]
* AA2016_0658: peptide ABC transporter permease [K02034]
* AA2016_0915: hypothetical protein [K02034]
* AA2016_1073: ABC-type dipeptide/oligopeptide/nickel transport system, permease component [K02034]
* AA2016_1108: ABC transporter permease [K02034]
* AA2016_1122: ABC-type dipeptide/oligopeptide/nickel transport system, permease component [K02034]
* AA2016_1160: Glutathione transport system permease protein GsiD [K02034]
* AA2016_1886: ABC transporter permease [K02034]
* AA2016_2000: putative ABC-transporter permease [K02034]
* AA2016_2677: cytochrome C550 [K02034]
* AA2016_2692: hypothetical protein [K02034]
* AA2016_2746: peptide ABC transporter permease [K02034]
* AA2016_3056: peptide ABC transporter permease [K02034]
* AA2016_3588: peptide ABC transporter permease [K02034]
* AA2016_3999: cytochrome C550 [K02034]
* AA2016_4285: ABC transporter permease [K02034]
* AA2016_4365: permease [K02034]
* AA2016_4443: ABC-type dipeptide/oligopeptide/nickel transport system, permease component [K02034]
* AA2016_4791: glutathione ABC transporter permease GsiD [K02034]
* AA2016_4929: hypothetical protein [K02034]
* AA2016_5353: peptide ABC transporter permease [K02034]
* AA2016_5571: peptide ABC transporter permease [K02034]
* AA2016_5670: Peptide ABC transporter, permease protein [K02034]
* AA2016_5686: nickel ABC transporter permease [K02034]
* AA2016_5868: ABC-type dipeptide/oligopeptide/nickel transport system permease component [K02034]
* AA2016_5881: ABC transporter permease [K02034]
* AA2016_6051: ABC-type dipeptide/oligopeptide/nickel transport system, permease component [K02034]
* AA2016_6185: peptide ABC transporter permease [K02034]
* AA2016_6399: ABC transporter permease protein [K02034]
* AA2016_6563: peptide ABC transporter permease [K02034]
* AA2016_0343: hypothetical protein [K02031]
* AA2016_0612: hypothetical protein [K02031]
* AA2016_0914: peptide ABC transporter ATP-binding protein [K02031]
* AA2016_1074: ABC transporter ATP-binding protein [K02031]
* AA2016_1111: peptide ABC transporter substrate-binding protein [K02031]
* AA2016_1121: Putative ABC transporter (ATP-binding protein) dipeptide/oligopeptide/nickel transporter [K02031]
* AA2016_1158: Glutathione transporter ATP-binding protein [K02031]
* AA2016_1885: ABC transporter [K02031]
* AA2016_2003: peptide ABC transporter substrate-binding protein [K02031]
* AA2016_2676: ABC transporter ATP-binding protein [K02031]
* AA2016_2693: hypothetical protein [K02031]
* AA2016_2747: hypothetical protein [K02031]
* AA2016_3055: microcin C ABC transporter ATP-binding protein YejF [K02031]
* AA2016_3589: hypothetical protein [K02031]
* AA2016_3998: peptide ABC transporter ATP-binding protein [K02031]
* AA2016_4286: ABC transporter [K02031]
* AA2016_4363: peptide ABC transporter ATP-binding protein [K02031]
* AA2016_4447: ABC transporter ATP-binding protein [K02031]
* AA2016_4790: ABC transporter ATP-binding protein [K02031]
* AA2016_4928: methionine ABC transporter ATP-binding protein [K02031]
* AA2016_5352: ABC transporter family protein [K02031]
* AA2016_5576: Putative peptide ABC transporter, ATP-binding protein [K02031]
* AA2016_5671: ABC transporter ATP-binding protein [K02031]
* AA2016_5685: Putative peptide ABC transporter ATP-binding protein y4tR [K02031]
* AA2016_5870: Peptide ABC transporter ATPase [K02031]
* AA2016_5884: Oligopeptide transport ATP-binding protein OppD [K02031]
* AA2016_6052: peptide ABC transporter ATP-binding protein [K02031]
* AA2016_6188: ABC transporter ATP-binding protein [K02031]
* AA2016_6397: Oligopeptide/dipeptide ABC transporter ATP-binding protein [K02031]
* AA2016_6562: Putative ABC transporter ATP-binding protein [K02031]
* AA2016_0344: peptide ABC transporter ATP-binding protein [K02032]
* AA2016_0611: peptide ABC transporter ATPase [K02032]
* AA2016_0913: ABC transporter [K02032]
* AA2016_1112: ABC transporter ATP-binding protein [K02032]
* AA2016_3590: hypothetical protein [K02032]
* AA2016_4287: peptide ABC transporter ATP-binding protein [K02032]
* AA2016_4362: peptide ABC transporter ATP-binding protein [K02032]
* AA2016_5351: hypothetical protein [K02032]
* AA2016_5684: Putative oligopeptide ABC transporter, ATP-binding protein [K02032]
* AA2016_5885: Oligopeptide transport ATP-binding protein OppF [K02032]
* AA2016_5427: insertase [K03217]
* AA2016_3352: preprotein translocase subunit SecD [K12257]
* AA2016_5776: preprotein translocase subunit SecD/SecF [K12257]
* AA2016_3488: preprotein translocase subunit SecE [K03073]
* AA2016_3799: preprotein translocase subunit SecG [K03075]
* AA2016_3524: preprotein translocase subunit SecY [K03076]
* AA2016_3351: membrane protein [K03210]
* AA2016_1783: preprotein translocase subunit SecA [K03070; EC 7.4.2.8]
* AA2016_0955: Signal recognition particle receptor FtsY [K03110]
* AA2016_0794: preprotein translocase subunit SecB [K03071]
* AA2016_0838: Ffh, signal recognition particle protein [K03106; EC 3.6.5.4]

The pathway described above: Quorum sensing - Aminobacter aminovorans
KEGG pathway aak02024
Class: Cellular Processes > Cellular community - prokaryotes

Quorum sensing (QS) is a regulatory system that allows bacteria to share information about cell density and adjust gene expression accordingly. All QS bacteria produce and release chemical signal molecules called autoinducers (AIs) that increase in concentration as a function of cell density. The most commonly studied AIs belong to one of the following three categories: acylated homoserine lactones, also referred to as AI-1, used by Gram-negative bacteria; peptide signals, used by Gram-positive bacteria; and AI-2, used by both Gram-negative and Gram-positive bacteria. QS can be divided into at least 4 steps: production of AIs by the bacterial cell; release of AIs, either actively or passively, into the surrounding environment; recognition of AIs by specific receptors; and leading to changes in gene regulation once they exceed a threshold concentration. The processes controlled by QS include virulence, competence, conjugation, antibiotic production, motility, sporulation, and biofilm formation.
